Organism: Trifolium pratense
Source: PlantRegMap
Method: promoter motif matches that lie in conserved elements or pass the FunTFBS conservation filter

Targets with a functional binding site (FunTFBS) (14):
Tp57577_TGAC_v2_gene17922, Tp57577_TGAC_v2_gene18233, Tp57577_TGAC_v2_gene21240, Tp57577_TGAC_v2_gene2268, Tp57577_TGAC_v2_gene22746, Tp57577_TGAC_v2_gene22748, Tp57577_TGAC_v2_gene23585, Tp57577_TGAC_v2_gene25300, Tp57577_TGAC_v2_gene25302, Tp57577_TGAC_v2_gene25910, Tp57577_TGAC_v2_gene3106, Tp57577_TGAC_v2_gene34043, Tp57577_TGAC_v2_gene3565, Tp57577_TGAC_v2_gene37148

Targets with a motif in a conserved element (16):
Tp57577_TGAC_v2_gene11142, Tp57577_TGAC_v2_gene12671, Tp57577_TGAC_v2_gene13101, Tp57577_TGAC_v2_gene15350, Tp57577_TGAC_v2_gene16236, Tp57577_TGAC_v2_gene19421, Tp57577_TGAC_v2_gene2267, Tp57577_TGAC_v2_gene24078, Tp57577_TGAC_v2_gene24129, Tp57577_TGAC_v2_gene2787, Tp57577_TGAC_v2_gene32539, Tp57577_TGAC_v2_gene35716, Tp57577_TGAC_v2_gene36612, Tp57577_TGAC_v2_gene36977, Tp57577_TGAC_v2_gene37204, Tp57577_TGAC_v2_gene8038

Regulon: Tp57577_TGAC_v2_gene28156 targets
